Myo-inositol biosynthesis in Hemisphaericaspora subhashii

Class: Polyol metabolism. Proteins placed by automatic annotation (unreviewed entries).

Sub-pathway: myo-inositol from D-glucose 6-phosphate
Step 1 of 2: inositol-3-phosphate synthase (EC 5.5.1.4). Genes: J8A68_002652 (A0A8J5QIS5)
  D-glucose 6-phosphate = 1D-myo-inositol 3-phosphate [RHEA:10716]
